MapMan bin: RNA biosynthesis > RNA polymerase II-dependent transcription > transcription co-activation > MEDIATOR complex > head module > component MED6
Species: Prasinoderma coloniale
Database: MapMan bin assignment (PLAZA 5.0)
Identifier: 15.3.4.4.1.1
Parent bin: RNA biosynthesis > RNA polymerase II-dependent transcription > transcription co-activation > MEDIATOR complex > head module

Genes assigned to this bin (1):
- PRCOL_00006676
